Organism: Alloiococcus otitis ATCC 51267. Proteins placed by automatic annotation (unreviewed entries).

Sub-pathway: XMP from IMP
Step 1 of 1: IMP dehydrogenase (EC 1.1.1.205). Genes: guaB (HMPREF9698_01519, K9EAS3)
  IMP + NAD(+) + H2O = XMP + NADH + H(+) [RHEA:11708]

Pathway: XMP biosynthesis via de novo pathway (purine metabolism) in Alloiococcus otitis ATCC 51267.
